One subsystem of Gut microbiome atlas model msp_0640, a genome-scale metabolic model of unclassified Oscillibacter (metagenomic species pangenome msp_0640): 7 reactions.
The model file names no subsystems; reactions are grouped by the subsystem or pathway that their identifiers have in BiGG, VMH, KEGG or MetaCyc, so a group may be only a fragment of its pathway.

- CoA + 3-Oxohexanoyl-CoA -> Acetyl-CoA + Butyryl-CoA in the cytosol. Acetyl-CoA:acetyl-CoA C-acetyltransferase (EC 2.3.1.9, 2.3.1.16), no gene assigned.
- (S)-3-Hydroxydodecanoyl-CoA <-> H2O + (2E)-Dodecenoyl-CoA in the cytosol. (S)-3-Hydroxydodecanoyl-CoA hydro-lyase (EC 4.2.1.17, 4.2.1.74), no gene assigned.
- (S)-3-Hydroxyhexadecanoyl-CoA <-> H2O + (2E)-Hexadecenoyl-CoA in the cytosol. (S)-3-Hydroxyhexadecanoyl-CoA hydro-lyase (EC 4.2.1.17, 4.2.1.74), no gene assigned.
- (S)-3-Hydroxytetradecanoyl-CoA <-> H2O + (2E)-Tetradecenoyl-CoA in the cytosol. (S)-3-Hydroxytetradecanoyl-CoA hydro-lyase (EC 4.2.1.17, 4.2.1.74), no gene assigned.
- (S)-Hydroxydecanoyl-CoA <-> H2O + (2E)-Decenoyl-CoA in the cytosol. (S)-Hydroxydecanoyl-CoA hydro-lyase (EC 4.2.1.17, 4.2.1.74), no gene assigned.
- (S)-Hydroxyoctanoyl-CoA <-> H2O + (2E)-Octenoyl-CoA in the cytosol. (S)-Hydroxyoctanoyl-CoA hydro-lyase (EC 4.2.1.17, 4.2.1.74), no gene assigned.
- (S)-Hydroxyhexanoyl-CoA <-> H2O + (2E)-Hexenoyl-CoA in the cytosol. (S)-Hydroxyhexanoyl-CoA hydro-lyase (EC 4.2.1.17, 4.2.1.74), no gene assigned.

Subsystem: Fatty acid elongation